L-tyrosine biosynthesis in Gibbsiella quercinecans

Class: Amino-acid biosynthesis. Proteins placed by automatic annotation (unreviewed entries).

Sub-pathway: (4-hydroxyphenyl)pyruvate from prephenate (NAD(+) route)
Step 1 of 1: prephenate dehydrogenase (EC 1.3.1.12); chorismate mutase (EC 5.4.99.5). Genes: tyrA (AWC35_08035, A0A250AZG1)
  prephenate + NAD(+) = 3-(4-hydroxyphenyl)pyruvate + CO2 + NADH [RHEA:13869]
  chorismate = prephenate [RHEA:13897]
